Disease: Early-Onset Sarcoidosis
Species: Mus musculus
Database: Rat Genome Database disease ontology annotations
Identifier: DOID:9002517
Parent terms: is a sarcoidosis
Child terms with annotated genes: Blau syndrome (1)
Evidence codes: ISO sequence orthology

Genes annotated directly (1):
- Nod2 (nucleotide-binding oligomerization domain containing 2): ISO from ClinVar PMID:11385576
